MapMan bin: Chromatin organisation > histone chaperone activities > HIRA histone chaperone complex > component UBN
Species: Trochodendron aralioides
Database: MapMan bin assignment (PLAZA 5.0)
Identifier: 12.2.3.2
Parent bin: Chromatin organisation > histone chaperone activities > HIRA histone chaperone complex

Genes assigned to this bin (3):
- TAR628G1099
- TAR229G0004
- TAR625G0294
